Organism: Oceaniradius stylonematis. Proteins placed by automatic annotation (unreviewed entries).

Other members. Genes: DEM25_005225 (A0A3A8AHT5)

Pathway: purine nucleoside salvage (purine metabolism) in Oceaniradius stylonematis.
